Gut microbiome atlas model msp_1867: Arginine and proline metabolism
Organism: unclassified Anaeroplasmataceae (metagenomic species pangenome msp_1867)
5 reactions.
The model file names no subsystems; reactions are grouped by the subsystem or pathway that their identifiers have in BiGG, VMH, KEGG or MetaCyc, so a group may be only a fragment of its pathway.

reaction | equation | compartment | EC | gene rule | PMID
rxn00179: ATP:L-glutamate 5-phosphotransferase | ATP + L-Glutamate + H+ ⇌ ADP + L-Glutamyl 5-phosphate | cytosol | 2.7.2.11 | - | -
rxn00405: L-Arginine carboxy-lyase | L-Arginine + H+ → CO2 + Agmatine | cytosol | 4.1.1.19 | - | -
rxn00858: Agmatine amidinohydrolase | H2O + Agmatine → Urea + Putrescine | cytosol | 3.5.3.11 | - | -
rxn01029: Agmatine iminohydrolase | H2O + Agmatine → NH3 + N-Carbamoylputrescine | cytosol | 3.5.3.12 | - | -
rxn02465: N-Acetyl-L-glutamate-5-semialdehyde:NADP+ 5-oxidoreductase | NADP + Phosphate + 2-Acetamido-5-oxopentanoate ⇌ NADPH + n-acetylglutamyl-phosphate | cytosol | 1.2.1.38 | - | -